Organism: Candidatus Thioglobus autotrophicus. Proteins placed by automatic annotation (unreviewed entries).

Sub-pathway: thiamine phosphate from 4-amino-2-methyl-5-diphosphomethylpyrimidine and 4-methyl-5-(2-phosphoethyl)-thiazole
Step 1 of 1: thiamine phosphate synthase (EC 2.5.1.3). Genes: thiE (SP60_04560, A0A0M4PKP8)
  4-methyl-5-(2-phosphooxyethyl)-thiazole + 4-amino-2-methyl-5-(diphosphooxymethyl)pyrimidine + H(+) = thiamine phosphate + diphosphate [RHEA:22328]
  2-(2-carboxy-4-methylthiazol-5-yl)ethyl phosphate + 4-amino-2-methyl-5-(diphosphooxymethyl)pyrimidine + 2 H(+) = thiamine phosphate + CO2 + diphosphate [RHEA:47848]
  2-[(2R,5Z)-2-carboxy-4-methylthiazol-5(2H)-ylidene]ethyl phosphate + 4-amino-2-methyl-5-(diphosphooxymethyl)pyrimidine + 2 H(+) = thiamine phosphate + CO2 + diphosphate [RHEA:47844]

Sub-pathway: thiamine diphosphate from thiamine phosphate
Step 1 of 1: thiamine-phosphate kinase (EC 2.7.4.16). Genes: thiL (SP60_00765, A0A0M5LE91)
  thiamine phosphate + ATP = thiamine diphosphate + ADP [RHEA:15913]

Not placed at a step:
Member: phosphomethylpyrimidine synthase (EC 4.1.99.17). Genes: thiC (SP60_00820, A0A0M4NG22)
  5-amino-1-(5-phospho-beta-D-ribosyl)imidazole + S-adenosyl-L-methionine = 4-amino-2-methyl-5-(phosphooxymethyl)pyrimidine + CO + 5'-deoxyadenosine + formate + L-methionine + 3 H(+) [RHEA:24840]
Member: thiazole synthase (EC 2.8.1.10). Genes: thiG (SP60_01655, A0A0M3TTZ8)
  [ThiS sulfur-carrier protein]-C-terminal-Gly-aminoethanethioate + 2-iminoacetate + 1-deoxy-D-xylulose 5-phosphate = [ThiS sulfur-carrier protein]-C-terminal Gly-Gly + 2-[(2R,5Z)-2-carboxy-4-methylthiazol-5(2H)-ylidene]ethyl phosphate + 2 H2O + H(+) [RHEA:26297]
Other members. Genes: SP60_03065 (A0A0M3TU44)

Pathway: thiamine diphosphate biosynthesis (cofactor biosynthesis) in Candidatus Thioglobus autotrophicus.
